Pathway: Galactose metabolism - Phaeobacter piscinae
KEGG pathway ppic00052
Organism: Phaeobacter piscinae (Prokaryotes > Bacteria > Alphaproteobacteria > Phaeobacter)
Projected from a reference pathway through KEGG orthologs, so not all of it need apply to this organism.
Class: Metabolism > Carbohydrate metabolism

## Galactonate degradation, De Ley-Doudoroff pathway, galactonate => glycerate-3P (module M00552, complete in this genome)
Step 1: D-Galactonate => 2-Dehydro-3-deoxy-D-galactonate. D-Galactonate <=> 2-Dehydro-3-deoxy-D-galactonate + H2O (R03033, EC 4.2.1.6). Catalysed by galactonate dehydratase: PhaeoP14_00372.
Step 2: 2-Dehydro-3-deoxy-D-galactonate => 2-Dehydro-3-deoxy-6-phospho-D-galactonate. ATP + 2-Dehydro-3-deoxy-D-galactonate <=> ADP + 2-Dehydro-3-deoxy-6-phospho-D-galactonate (R03387, EC 2.7.1.58). Catalysed by 2-dehydro-3-deoxygalactonokinase: PhaeoP14_00447, dgoK (PhaeoP14_00656).
Step 3: 2-Dehydro-3-deoxy-6-phospho-D-galactonate => D-Glyceraldehyde 3-phosphate. 2-Dehydro-3-deoxy-6-phospho-D-galactonate <=> Pyruvate + D-Glyceraldehyde 3-phosphate (R01064, EC 4.1.2.21). Catalysed by 2-dehydro-3-deoxyphosphogalactonate aldolase: dgoA (PhaeoP14_00655).
Step 4: D-Glyceraldehyde 3-phosphate => 3-Phospho-D-glyceroyl phosphate. D-Glyceraldehyde 3-phosphate + Orthophosphate + NAD+ <=> 3-Phospho-D-glyceroyl phosphate + NADH + H+ (R01061, EC 1.2.1.12). Catalysed by glyceraldehyde 3-phosphate dehydrogenase (phosphorylating): gapA (PhaeoP14_00473), gapB (PhaeoP14_01623), gap (PhaeoP14_02489).
Step 5: 3-Phospho-D-glyceroyl phosphate => 3-Phospho-D-glycerate. ATP + 3-Phospho-D-glycerate <=> ADP + 3-Phospho-D-glyceroyl phosphate (R01512, EC 2.7.2.3). Catalysed by phosphoglycerate kinase: pgk (PhaeoP14_01651).

## UDP-Galf biosynthesis, UDP-Glc => UDP-Galf (module M01004, complete in this genome)
Step 1: UDP-glucose <=> UDP-alpha-D-galactose (R00291, EC 5.1.3.2). Catalysed by UDP-glucose 4-epimerase: PhaeoP14_03254, PhaeoP14_03874.
Step 2: UDP-alpha-D-galactose <=> UDP-alpha-D-galactofuranose (R00505, EC 5.4.99.9). Catalysed by UDP-galactopyranose mutase: glf (PhaeoP14_03852).

## Further reactions
  D-Galactose <=> alpha-D-Galactose (R10619, EC 5.1.3.3). Catalysed by aldose 1-epimerase: PhaeoP14_03500.
  Galactitol => D-Tagatose. Galactitol + NAD+ <=> D-Tagatose + NADH + H+ (R02928, EC 1.1.1.16). Catalysed by galactitol 2-dehydrogenase / sorbitol dehydrogenase: polS (PhaeoP14_01237).
  D-Galactose => D-Galactono-1,4-lactone. D-Galactose + NAD+ <=> D-Galactono-1,4-lactone + NADH + H+ (R01094, EC 1.1.1.48). Catalysed by galactose dehydrogenase: PhaeoP14_00657.
  D-Galactose => D-Galactono-1,4-lactone. D-Galactose + NADP+ <=> D-Galactono-1,4-lactone + NADPH + H+ (R01097, EC 1.1.1.120, 1.1.1.48). Catalysed by galactose dehydrogenase: PhaeoP14_00657.
  alpha-D-Glucose <=> alpha-D-Glucose 6-phosphate. ATP + alpha-D-Glucose <=> ADP + alpha-D-Glucose 6-phosphate (R01786, EC 2.7.1.2). Catalysed by glucokinase: glk (PhaeoP14_00464).
  Galactan => D-Galactose. Galactan + H2O <=> D-Galactose + Galactan (R01105, EC 3.2.1.23). Catalysed by beta-galactosidase: bgaB (PhaeoP14_00653).
  alpha-D-Galactosyl-(1->3)-1D-myo-inositol <=> D-Galactose + myo-Inositol. alpha-D-Galactosyl-(1->3)-1D-myo-inositol + H2O <=> myo-Inositol + D-Galactose (R01194, EC 3.2.1.22). Catalysed by alpha-galactosidase: PhaeoP14_00659.
  Raffinose => Sucrose. Raffinose + H2O <=> D-Galactose + Sucrose (R01103, EC 3.2.1.22). Catalysed by alpha-galactosidase: PhaeoP14_00659.
  Sucrose => D-Glucose + D-Fructose. Sucrose + H2O <=> D-Fructose + D-Glucose (R00801, EC 3.2.1.20). Catalysed by alpha-glucosidase: aglA (PhaeoP14_00710).
  Melibiose => D-Galactose + D-Glucose. Melibiose + H2O <=> D-Galactose + D-Glucose (R01101, EC 3.2.1.22). Catalysed by alpha-galactosidase: PhaeoP14_00659.
  Stachyose => D-Galactose + Raffinose. Stachyose + H2O <=> Raffinose + D-Galactose (R03634, EC 3.2.1.22). Catalysed by alpha-galactosidase: PhaeoP14_00659.
  D-Gal alpha 1->6D-Gal alpha 1->6D-Glucose => Melibiose + D-Galactose. D-Gal alpha 1->6D-Gal alpha 1->6D-Glucose + H2O <=> D-Galactose + Melibiose (R05549, EC 3.2.1.22). Catalysed by alpha-galactosidase: PhaeoP14_00659.
  D-Glucose 1-phosphate <=> UDP-glucose. UTP + D-Glucose 1-phosphate <=> Diphosphate + UDP-glucose (R00289, EC 2.7.7.9). Catalysed by UTP--glucose-1-phosphate uridylyltransferase: celA (PhaeoP14_03255).
  D-Glucose 1-phosphate <=> alpha-D-Glucose 6-phosphate (R00959, EC 5.4.2.2). Catalysed by phosphomannomutase / phosphoglucomutase: algC (PhaeoP14_02220).
  3-beta-D-Galactosyl-sn-glycerol <=> Glycerol + D-Galactose. 3-beta-D-Galactosyl-sn-glycerol + H2O <=> D-Galactose + Glycerol (R01104, EC 3.2.1.22). Catalysed by alpha-galactosidase: PhaeoP14_00659.
  Epimelibiose <=> D-Mannose + D-Galactose. Epimelibiose + H2O <=> D-Mannose + D-Galactose (R01329, EC 3.2.1.22). Catalysed by alpha-galactosidase: PhaeoP14_00659.
  Melibiitol <=> D-Sorbitol + D-Galactose. Melibiitol + H2O <=> D-Sorbitol + D-Galactose (R02926, EC 3.2.1.22). Catalysed by alpha-galactosidase: PhaeoP14_00659.

## Modules complete in this genome
  Galactonate degradation, De Ley-Doudoroff pathway, galactonate => glycerate-3P (M00552)
  UDP-Galf biosynthesis, UDP-Glc => UDP-Galf (M01004)
